Clade-specific metabolism > Rubiaceae > trigonelline biosynthesis > trigonelline synthase
Coffea canephora, MapMan bin assignment (PLAZA 5.0)

Identifier: 30.2.2.1
Parent bin: Clade-specific metabolism > Rubiaceae > trigonelline biosynthesis

Genes assigned to this bin (1):
- Cc09_g06950
